LPS core biosynthesis in Aggregatibacter segnis ATCC 33393

Class: Bacterial outer membrane biogenesis. Proteins placed by automatic annotation (unreviewed entries).

Member: lipid IVA 3-deoxy-D-manno-octulosonic acid transferase (EC 2.4.99.12). Genes: kdsB (HMPREF9064_0139, E6KVF7)
  lipid IVA (E. coli) + CMP-3-deoxy-beta-D-manno-octulosonate = alpha-Kdo-(2->6)-lipid IVA (E. coli) + CMP + H(+) [RHEA:28066]
Member: 3-deoxy-D-manno-octulosonic acid kinase (EC 2.7.1.166). Genes: kdkA (HMPREF9064_0141, E6KVF9)
  an alpha-Kdo-(2->6)-lipid IVA + ATP = a 4-O-phospho-alpha-Kdo-(2->6)-lipid IVA + ADP + H(+) [RHEA:74271]
